Organism: Parapedobacter indicus. Proteins placed by automatic annotation (unreviewed entries).

Sub-pathway: L-histidine from 5-phospho-alpha-D-ribose 1-diphosphate
Step 1 of 9: ATP phosphoribosyltransferase (EC 2.4.2.17). Genes: hisG (SAMN05444682_1107, A0A1I3RHE0)
  1-(5-phospho-beta-D-ribosyl)-ATP + diphosphate = 5-phospho-alpha-D-ribose 1-diphosphate + ATP [RHEA:18473]
Step 3 of 9: phosphoribosyl-AMP cyclohydrolase (EC 3.5.4.19); phosphoribosyl-ATP diphosphatase (EC 3.6.1.31). Genes: hisI (SAMN05444682_102489, A0A1I3FTU8)
  1-(5-phospho-beta-D-ribosyl)-5'-AMP + H2O = 1-(5-phospho-beta-D-ribosyl)-5-[(5-phospho-beta-D-ribosylamino)methylideneamino]imidazole-4-carboxamide [RHEA:20049]
  1-(5-phospho-beta-D-ribosyl)-ATP + H2O = 1-(5-phospho-beta-D-ribosyl)-5'-AMP + diphosphate + H(+) [RHEA:22828]
Step 4 of 9: 1-(5-phosphoribosyl)-5-[(5-phosphoribosylamino)methylideneamino]imidazole-4-carboxamide isomerase (EC 5.3.1.16). Genes: hisA (SAMN05444682_102487, A0A1I3FTP0)
  1-(5-phospho-beta-D-ribosyl)-5-[(5-phospho-beta-D-ribosylamino)methylideneamino]imidazole-4-carboxamide = 5-[(5-phospho-1-deoxy-D-ribulos-1-ylimino)methylamino]-1-(5-phospho-beta-D-ribosyl)imidazole-4-carboxamide [RHEA:15469]
Step 5 of 9: imidazole glycerol-phosphate synthase (EC 4.3.2.10). Genes: hisF (SAMN05444682_102488, A0A1I3FTE6)
  5-[(5-phospho-1-deoxy-D-ribulos-1-ylimino)methylamino]-1-(5-phospho-beta-D-ribosyl)imidazole-4-carboxamide + L-glutamine = D-erythro-1-(imidazol-4-yl)glycerol 3-phosphate + 5-amino-1-(5-phospho-beta-D-ribosyl)imidazole-4-carboxamide + L-glutamate + H(+) [RHEA:24793]
Step 5 of 9: imidazole glycerol-phosphate synthase (EC 4.3.2.10); glutaminase (EC 3.5.1.2). Genes: hisH (SAMN05444682_102486, A0A1I3FT45)
  5-[(5-phospho-1-deoxy-D-ribulos-1-ylimino)methylamino]-1-(5-phospho-beta-D-ribosyl)imidazole-4-carboxamide + L-glutamine = D-erythro-1-(imidazol-4-yl)glycerol 3-phosphate + 5-amino-1-(5-phospho-beta-D-ribosyl)imidazole-4-carboxamide + L-glutamate + H(+) [RHEA:24793]
  L-glutamine + H2O = L-glutamate + NH4(+) [RHEA:15889]
Step 6 of 9: imidazoleglycerol-phosphate dehydratase (EC 4.2.1.19); histidinol-phosphatase (EC 3.1.3.15). Genes: hisB (SAMN05444682_102485, A0A1I3FT92)
  D-erythro-1-(imidazol-4-yl)glycerol 3-phosphate = 3-(imidazol-4-yl)-2-oxopropyl phosphate + H2O [RHEA:11040]
  L-histidinol phosphate + H2O = L-histidinol + phosphate [RHEA:14465]
Step 7 of 9: histidinol-phosphate transaminase (EC 2.6.1.9). Genes: hisC (SAMN05444682_102484, A0A1I3FT22)
  L-histidinol phosphate + 2-oxoglutarate = 3-(imidazol-4-yl)-2-oxopropyl phosphate + L-glutamate [RHEA:23744]
Step 9 of 9: histidinol dehydrogenase (EC 1.1.1.23). Genes: hisD (SAMN05444682_1106, A0A1I3RLA5)
  L-histidinol + 2 NAD(+) + H2O = L-histidine + 2 NADH + 3 H(+) [RHEA:20641]

Pathway: L-histidine biosynthesis (amino-acid biosynthesis) in Parapedobacter indicus.
